External stimuli response > temperature > cold response > ICE-CBF cold acclimation transcriptional cascade > transcription factor (ICE1/2)
Physcomitrium patens, MapMan bin assignment (PLAZA 5.0)

Identifier: 26.4.3.4.1
Parent bin: External stimuli response > temperature > cold response > ICE-CBF cold acclimation transcriptional cascade

Genes assigned to this bin (3):
- LOC112287800 (uncharacterized LOC112287800)
- LOC112292197 (uncharacterized LOC112292197)
- LOC112277041 (uncharacterized LOC112277041)
